Organism: Pilibacter termitis. Proteins placed by automatic annotation (unreviewed entries).

Sub-pathway: S-methyl-5-thio-alpha-D-ribose 1-phosphate from S-methyl-5'-thioadenosine (hydrolase route)
Step 1 of 2: adenosylhomocysteine nucleosidase (EC 3.2.2.9); methylthioadenosine nucleosidase (EC 3.2.2.16). Genes: mtnN (SAMN02745116_02078, A0A1T4Q6R0)
  S-methyl-5'-thioadenosine + H2O = 5-(methylsulfanyl)-D-ribose + adenine [RHEA:13617]
  5'-deoxyadenosine + H2O = 5-deoxy-D-ribose + adenine [RHEA:29859]
  S-adenosyl-L-homocysteine + H2O = S-(5-deoxy-D-ribos-5-yl)-L-homocysteine + adenine [RHEA:17805]

Pathway: L-methionine biosynthesis via salvage pathway (amino-acid biosynthesis) in Pilibacter termitis.
